MapMan bin: Protein translocation > mitochondrion > outer mitochondrion membrane TOM translocation system > component Tom22
Species: Lotus japonicus
Database: MapMan bin assignment (PLAZA 5.0)
Identifier: 23.2.1.4
Parent bin: Protein translocation > mitochondrion > outer mitochondrion membrane TOM translocation system

Genes assigned to this bin (2):
- Lj6g0010954
- Lj5g0002672
